Lipid metabolism > glycerolipid metabolism > triacylglycerol biosynthesis > acyl-CoA:diacylglycerol acyltransferase activities
Manihot esculenta, MapMan bin assignment (MapMan store resource 540)

Identifier: 5.2.3.1
Parent bin: Lipid metabolism > glycerolipid metabolism > triacylglycerol biosynthesis
Child terms with annotated genes: Lipid metabolism > glycerolipid metabolism > triacylglycerol biosynthesis > acyl-CoA:diacylglycerol acyltransferase activities > acyl-CoA:diacylglycerol acyltransferase (DGAT1) (2); Lipid metabolism > glycerolipid metabolism > triacylglycerol biosynthesis > acyl-CoA:diacylglycerol acyltransferase activities > acyl-CoA:diacylglycerol acyltransferase (DGAT2) (2); Lipid metabolism > glycerolipid metabolism > triacylglycerol biosynthesis > acyl-CoA:diacylglycerol acyltransferase activities > cytosolic acyl-CoA:diacylglycerol acyltransferase (DGAT3) (2)

Lipid metabolism > glycerolipid metabolism > triacylglycerol biosynthesis > acyl-CoA:diacylglycerol acyltransferase activities > acyl-CoA:diacylglycerol acyltransferase (DGAT1) (2):
LOC110603913, LOC110611767

Lipid metabolism > glycerolipid metabolism > triacylglycerol biosynthesis > acyl-CoA:diacylglycerol acyltransferase activities > acyl-CoA:diacylglycerol acyltransferase (DGAT2) (2):
LOC110611102, LOC110629253

Lipid metabolism > glycerolipid metabolism > triacylglycerol biosynthesis > acyl-CoA:diacylglycerol acyltransferase activities > cytosolic acyl-CoA:diacylglycerol acyltransferase (DGAT3) (2):
LOC110612058 LOC110613745
